# Protein translocation > nucleus > nucleocytoplasmic transport

Organism: Tripterygium wilfordii
Source: MapMan bin assignment (PLAZA 5.0)

Protein translocation > nucleus > nucleocytoplasmic transport > nuclear pore complex (NPC) (34):
- TWI18G1215
- TWI38G0606
- TWI14G0811
- TWI81G0844
- TWI79G0689
- TWI75G1563
- TWI34G1214
- TWI74G1183
- TWI15G0084
- TWI63G0196
- TWI53G2111
- TWI14G0651
- TWI63G0823
- TWI56G0249
- TWI38G1953
- TWI36G1659
- TWI12G0856
- TWI74G0608
- TWI18G0989
- TWI34G1787
- TWI15G0617
- TWI74G0774
- TWI12G1414
- TWI75G1291
- TWI75G0972
- TWI36G0663
- TWI18G1146
- TWI74G0959
- TWI81G0505
- TWI53G0509
- TWI14G0841
- TWI15G1087
- TWI60G1723
- TWI59G1440

Protein translocation > nucleus > nucleocytoplasmic transport > cargo receptor activities (39):
TWI09G0537, TWI12G0178, TWI12G0846, TWI15G0371, TWI15G0589, TWI31G0259, TWI31G0460, TWI32G0353, TWI32G0486, TWI32G0903, TWI34G0530, TWI34G1095, TWI34G1521, TWI34G1671, TWI36G0318, TWI36G1137, TWI38G1748, TWI53G2015, TWI56G0006, TWI56G0035, TWI56G1210, TWI56G1253, TWI59G0599, TWI60G0320, TWI60G0703,
TWI60G1492, TWI60G1621, TWI63G1019, TWI63G1206, TWI73G0201, TWI74G0418, TWI74G1023, TWI75G0059, TWI75G1738, TWI77G0017, TWI77G0319, TWI79G0779, TWI81G0241, TWI81G0337

Protein translocation > nucleus > nucleocytoplasmic transport > GTPase (Ran) (4):
TWI32G0367, TWI34G0872, TWI63G1501, TWI63G1728

Protein translocation > nucleus > nucleocytoplasmic transport > Ran-activating protein (Ran-GAP) (6):
TWI09G1366, TWI14G0956, TWI73G1198, TWI53G0337, TWI14G0154, TWI59G0477

Protein translocation > nucleus > nucleocytoplasmic transport > Ran-activation accessory protein (RanBP1) (5):
- TWI31G0462
- TWI75G0191
- TWI77G0019
- TWI79G0615
- TWI79G1633

Protein translocation > nucleus > nucleocytoplasmic transport > RanGDP-specific nuclear import factor (NTF2) (4):
- TWI18G1053
- TWI36G0147
- TWI38G0445
- TWI75G1016

Identifier: 23.5.1
Parent bin: Protein translocation > nucleus
Child terms with annotated genes: Protein translocation > nucleus > nucleocytoplasmic transport > nuclear pore complex (NPC) (34); Protein translocation > nucleus > nucleocytoplasmic transport > cargo receptor activities (39); Protein translocation > nucleus > nucleocytoplasmic transport > GTPase (Ran) (4); Protein translocation > nucleus > nucleocytoplasmic transport > Ran-activating protein (Ran-GAP) (6); Protein translocation > nucleus > nucleocytoplasmic transport > Ran-activation accessory protein (RanBP1) (5); Protein translocation > nucleus > nucleocytoplasmic transport > RanGDP-specific nuclear import factor (NTF2) (4)
